Arthrobacter sp. CJ23

Carbohydrate-active enzymes of this genome, by CAZy family (locus or protein name [GenBank protein]).
Taxonomy ID: 2972479
Lineage: cellular organisms; Bacteria; Bacillati; Actinomycetota; Actinomycetes; Micrococcales; Micrococcaceae; Arthrobacter; unclassified Arthrobacter
Glycoside Hydrolases (GH) in 80 proteins; GlycosylTransferases (GT) in 38 proteins; Polysaccharide Lyases (PL) in 3 proteins; Carbohydrate Esterases (CE) in 3 proteins; Auxiliary Activitys (AA) in 1 proteins; Carbohydrate-Binding Modules (CBM) in 17 proteins

GH1 (4): NVV90_08855 [UVJ41239.1]; NVV90_09570 [UVJ41364.1]; NVV90_15215 [UVJ38564.1]; NVV90_15790 [UVJ41662.1]
GH2 (2): NVV90_15690 [UVJ38651.1]; NVV90_17545 [UVJ38994.1]
GH3 (4): NVV90_09215 [UVJ41297.1]; NVV90_17275 [UVJ38943.1]; NVV90_14830 [UVJ41649.1]; NVV90_09575 [UVJ41579.1]
GH4 (1): NVV90_14875 [UVJ38504.1]
GH5 (1): NVV90_18805 [UVJ39226.1]
GH13 (8): NVV90_01060 [UVJ39818.1]; NVV90_03995 [UVJ40352.1]; NVV90_01895 [UVJ39972.1]; NVV90_03975 [UVJ40348.1]; NVV90_15550 [UVJ38625.1]; NVV90_03935 (TreS) [UVJ40343.1]; NVV90_15590 [UVJ38633.1]; NVV90_03930 [UVJ41514.1]
GH16 (2): NVV90_20625 [UVJ39568.1]; NVV90_20650 [UVJ39573.1]
GH20 (1): NVV90_04050 [UVJ40362.1]
GH25 (1): NVV90_13720 [UVJ38298.1]
GH27 (1): NVV90_09240 [UVJ41302.1]
GH29 (1): NVV90_19470 [UVJ39348.1]
GH31 (1): NVV90_09250 [UVJ41304.1]
GH31+CBM51 (1): NVV90_20825 [UVJ39608.1]
GH32 (5): NVV90_06170 [UVJ40753.1]; NVV90_00560 [UVJ39729.1]; NVV90_20285 [UVJ39504.1]; NVV90_19755 [UVJ39402.1]; NVV90_16070 [UVJ38719.1]
GH32+CBM38 (1): NVV90_00525 [UVJ39722.1]
GH33 (2): NVV90_18100 [UVJ39098.1]; NVV90_02505 [UVJ40087.1]
GH35 (1): NVV90_14610 [UVJ38457.1]
GH36 (4): NVV90_12670 [UVJ38112.1]; NVV90_09185 [UVJ41291.1]; NVV90_16810 [UVJ38857.1]; NVV90_18015 [UVJ41680.1]
GH38 (1): NVV90_04390 [UVJ40423.1]
GH43 (3): NVV90_01010 [UVJ39809.1]; NVV90_09300 [UVJ41314.1]; NVV90_09255 [UVJ41305.1]
GH43+CBM42 (1): NVV90_00975 (fragment) [UVJ39802.1]
GH43+CBM91 (2): NVV90_18010 [UVJ39082.1]; NVV90_09580 [UVJ41365.1]
GH51 (3): NVV90_08860 [UVJ41240.1]; NVV90_09230 [UVJ41300.1]; NVV90_01000 [UVJ39807.1]
GH65 (1): NVV90_01410 [UVJ39883.1]
GH66 (1): NVV90_15600 (fragment) [UVJ38635.1]
GH66+CBM35 (1): NVV90_15595 [UVJ38634.1]
GH68 (1): NVV90_06175 [UVJ40754.1]
GH76 (1): NVV90_03160 [UVJ40201.1]
GH78 (1): NVV90_09585 [UVJ41366.1]
GH91 (2): NVV90_00570 [UVJ39731.1]; NVV90_00530 [UVJ39723.1]
GH93+CBM35+CBM13 (1): NVV90_08865 [UVJ41241.1]
GH95 (2): NVV90_09190 [UVJ41292.1]; NVV90_09245 [UVJ41303.1]
GH101+CBM51+CBM51 (1): NVV90_06520 [UVJ40819.1]
GH109 (1): NVV90_15765 [UVJ38665.1]
GH146 (1): NVV90_09235 [UVJ41301.1]
GH146+GH146 (1): NVV90_01005 [UVJ39808.1]
GH154 (1): NVV90_20155 [UVJ39478.1]
GH159 (1): NVV90_09260 [UVJ41306.1]
GH176 (3): NVV90_02115 [UVJ40012.1]; NVV90_02210 [UVJ40030.1]; NVV90_01485 [UVJ39896.1]
GH184 (1): NVV90_14440 [UVJ38425.1]
GHnc (3): NVV90_05980 [UVJ40718.1]; NVV90_17510 [UVJ38987.1]; NVV90_12675 (fragment) [UVJ38113.1]
GT2 (16): NVV90_13785 [UVJ38310.1]; NVV90_13770 [UVJ38307.1]; NVV90_04445 [UVJ40432.1]; NVV90_10650 [UVJ37748.1]; NVV90_13385 [UVJ38238.1]; NVV90_15095 [UVJ38543.1]; NVV90_20660 [UVJ39575.1]; NVV90_13760 [UVJ38305.1]; NVV90_13775 [UVJ38308.1]; NVV90_00065 [UVJ39639.1]; NVV90_03515 [UVJ40268.1]; NVV90_13795 (fragment) [UVJ38312.1]; NVV90_20665 [UVJ39576.1]; NVV90_04850 [UVJ40506.1]; NVV90_20670 [UVJ39577.1]; NVV90_13830 [UVJ41630.1]
GT4 (8): NVV90_05305 [UVJ40592.1]; NVV90_06680 [UVJ40848.1]; NVV90_10490 (GlgA) [UVJ37718.1]; NVV90_14885 (MshA) [UVJ38506.1]; NVV90_11245 [UVJ37855.1]; NVV90_16190 [UVJ38740.1]; NVV90_16195 (fragment) [UVJ38741.1]; NVV90_02205 [UVJ40029.1]
GT20 (1): NVV90_04065 [UVJ41516.1]
GT26 (1): NVV90_13390 [UVJ38239.1]
GT28 (1): NVV90_07815 (MurG) [UVJ41054.1]
GT35 (2): NVV90_01255 (GlgP) [UVJ39852.1]; NVV90_03925 (GlgP) [UVJ40342.1]
GT39 (1): NVV90_05945 [UVJ40712.1]
GT51 (2): NVV90_17225 [UVJ38934.1]; NVV90_16845 [UVJ38863.1]
GT87 (2): NVV90_15710 [UVJ38654.1]; NVV90_15675 [UVJ38648.1]
GT119 (2): NVV90_07810 (FtsW) [UVJ41053.1]; NVV90_00145 [UVJ39653.1]
GTnc (2): NVV90_05890 [UVJ40701.1]; NVV90_20630 [UVJ39569.1]
PL8 (3): NVV90_17080 [UVJ38907.1]; NVV90_15890 [UVJ38686.1]; NVV90_20185 [UVJ39484.1]
CE7 (1): NVV90_17505 [UVJ38986.1]
CE9 (1): NVV90_13305 [UVJ38225.1]
CE14 (1): NVV90_05765 (McA) [UVJ40679.1]
CBM32+AA5 (1): NVV90_06200 [UVJ40759.1]
CBM48+GH13 (3): NVV90_03910 (GlgX) [UVJ40339.1]; NVV90_03940 [UVJ40344.1]; NVV90_14930 (GlgX) [UVJ38514.1]
CBM50 (2): NVV90_13885 [UVJ38328.1]; NVV90_15635 [UVJ38640.1]
CBM50+CBM50+CBM50+GH23 (1): NVV90_07740 [UVJ41041.1]
CBM66+CBM66+CBM66+GH32+CBM66 (1): NVV90_19750 [UVJ39401.1]